Organism: Phytopseudomonas daroniae. Proteins placed by automatic annotation (unreviewed entries).

Sub-pathway: AMP from IMP
Step 1 of 2: adenylosuccinate synthase (EC 6.3.4.4). Genes: purA (DNK06_00490, A0A4Q9QSY6)
  IMP + L-aspartate + GTP = N(6)-(1,2-dicarboxyethyl)-AMP + GDP + phosphate + 2 H(+) [RHEA:15753]
Step 2 of 2: adenylosuccinate lyase (EC 4.3.2.2). Genes: DNK06_23960 (A0A4V2KA59)
  N(6)-(1,2-dicarboxyethyl)-AMP = fumarate + AMP [RHEA:16853]
  (2S)-2-[5-amino-1-(5-phospho-beta-D-ribosyl)imidazole-4-carboxamido]succinate = 5-amino-1-(5-phospho-beta-D-ribosyl)imidazole-4-carboxamide + fumarate [RHEA:23920]

Pathway: AMP biosynthesis via de novo pathway (purine metabolism) in Phytopseudomonas daroniae.
